Organism: Hordeum vulgare
Source: MapMan bin assignment (PLAZA 5.0)

Genes assigned to this bin (2):
- Horvu_MOREX_4H01G484200
- Horvu_MOREX_1H01G331900

MapMan bin: Protein homeostasis > ubiquitin-proteasome system > membrane-associated protein degradation > ER-associated protein degradation (ERAD) > delivery to proteasome > ubiquitin shuttling factor (DSK2)
Identifier: 19.2.4.2.4.3
Parent bin: Protein homeostasis > ubiquitin-proteasome system > membrane-associated protein degradation > ER-associated protein degradation (ERAD) > delivery to proteasome
